Organism: Litorivita pollutaquae. Proteins placed by automatic annotation (unreviewed entries).

Sub-pathway: 2-hydroxy-3-oxobutyl phosphate from D-ribulose 5-phosphate
Step 1 of 1: 3,4-dihydroxy-2-butanone-4-phosphate synthase (EC 4.1.99.12). Genes: ribB (DI396_13800, A0A2V4MYN9)
  D-ribulose 5-phosphate = (2S)-2-hydroxy-3-oxobutyl phosphate + formate + H(+) [RHEA:18457]

Sub-pathway: 5-amino-6-(D-ribitylamino)uracil from GTP
Step 1 of 4: GTP cyclohydrolase II (EC 3.5.4.25). Genes: ribA (DI396_09600, A0A2V4NMX2)
  GTP + 4 H2O = 2,5-diamino-6-hydroxy-4-(5-phosphoribosylamino)-pyrimidine + formate + 2 phosphate + 3 H(+) [RHEA:23704]
Step 2 of 4: diaminohydroxyphosphoribosylaminopyrimidine deaminase (EC 3.5.4.26); 5-amino-6-(5-phosphoribosylamino)uracil reductase (EC 1.1.1.193). Genes: ribD (DI396_13830, A0A2V4NQ63)
  2,5-diamino-6-hydroxy-4-(5-phosphoribosylamino)-pyrimidine + H2O + H(+) = 5-amino-6-(5-phospho-D-ribosylamino)uracil + NH4(+) [RHEA:21868]
  5-amino-6-(5-phospho-D-ribitylamino)uracil + NADP(+) = 5-amino-6-(5-phospho-D-ribosylamino)uracil + NADPH + H(+) [RHEA:17845]

Sub-pathway: riboflavin from 2-hydroxy-3-oxobutyl phosphate and 5-amino-6-(D-ribitylamino)uracil
Step 1 of 2: 6,7-dimethyl-8-ribityllumazine synthase (EC 2.5.1.78). Genes: ribH (DI396_13795, A0A2V4NKR7), ribH (DI396_09350, A0A2V4NS97)
  (2S)-2-hydroxy-3-oxobutyl phosphate + 5-amino-6-(D-ribitylamino)uracil = 6,7-dimethyl-8-(1-D-ribityl)lumazine + phosphate + 2 H2O + H(+) [RHEA:26152]

Pathway: riboflavin biosynthesis (cofactor biosynthesis) in Litorivita pollutaquae.
